Organism: Triticum aestivum
Source: MapMan bin assignment (PLAZA 5.0)

Genes assigned to this bin (18):
- LOC123086434 (treacle protein)
- LOC123049068 (uncharacterized LOC123049068)
- LOC123044362 (uncharacterized LOC123044362)
- LOC123096515 (treacle protein)
- LOC123122200 (uncharacterized LOC123122200)
- LOC123104424 (uncharacterized LOC123104424)
- LOC123059746 (uncharacterized LOC123059746)
- LOC123093403 (uncharacterized LOC123093403)
- LOC123152171 (uncharacterized LOC123152171)
- LOC123084699 (uncharacterized LOC123084699)
- LOC123185073 (uncharacterized LOC123185073)
- LOC123073530 (uncharacterized LOC123073530)
- LOC123112720 (uncharacterized LOC123112720)
- LOC123091560 (translation initiation factor IF-2)
- LOC123157099 (PHD finger protein rhinoceros)
- LOC123098679 (uncharacterized LOC123098679)
- LOC123165283 (PHD finger protein rhinoceros)
- LOC123068161 (uncharacterized LOC123068161)

MapMan bin: Cytoskeleton organisation > microtubular network > microtubule dynamics > cortical microtubule organisation > regulatory protein (CORD)
Identifier: 20.1.5.4.2
Parent bin: Cytoskeleton organisation > microtubular network > microtubule dynamics > cortical microtubule organisation
